Nicotinate and nicotinamide metabolism in Rhinopithecus roxellana
Subsystem of 61622 (GEMsforTrophicLevels), a genome-scale metabolic model of Rhinopithecus roxellana. It holds 37 reactions and 48 genes.

1. HMR_0712, EC 1.1.1.42
   isocitrate + NADP+ -> AKG + CO2 + NADPH  (peroxisome)
   Genes: IDH1 or IDH2
   Evidence: PMID 15173171, 10521434

2. HMR_3992, EC 1.6.2.2
   2 ferricytochrome B5 + NADH <-> 2 ferrocytochrome B5 + H+ + NAD+  (cytosol)
   Genes: LOC104660138 or LOC104669273 or LOC104674497 or LOC104678634 or CYB5R5
   Evidence: PMID 2500149, 6841358, 7294831, 8143727

3. HMR_4228, EC 1.13.11.6
   3-hydroxyanthranilate + O2 -> 2-amino-3-carboxymuconate semialdehyde + H+  (cytosol)
   Genes: HAAO
   Evidence: PMID 12007609

4. HMR_4263, EC 3.6.1.22
   H2O + NAD+ -> AMP + 2 H+ + nicotinamide D-ribonucleotide  (cytosol)
   Genes: NUDT12

5. HMR_4259, EC 3.5.1.42
   H2O + nicotinamide D-ribonucleotide -> H+ + NH3 + nicotinate ribonucleotide  (cytosol)
   Evidence: PMID 7021549

6. HMR_4252, EC 3.1.3.5
   H2O + nicotinate ribonucleotide -> nicotinate D-ribonucleoside + Pi  (cytosol)
   Genes: NT5C1B or NT5E or NT5C1A or RBAK or NT5C3A or NT5M or NT5C or NT5C2 or NT5C3B or ACP3
   Evidence: PMID 11690631, 17405878, 6284244, 7999131

7. HMR_4253
   ATP + nicotinate D-ribonucleoside -> ADP + H+ + nicotinate ribonucleotide  (cytosol)
   Genes: NMRK1 or NMRK2

8. HMR_4254, EC 2.4.2.11
   H+ + nicotinate + PRPP <-> nicotinate ribonucleotide + PPi  (cytosol)
   Genes: NAPRT
   Evidence: PMID 17604275

9. HMR_4257, EC 2.7.7.1, 2.7.7.18
   ATP + H+ + nicotinate ribonucleotide <-> deamido-NAD + PPi  (cytosol)
   Genes: NMNAT3 or NMNAT1 or NMNAT2

10. HMR_4255, EC 3.6.1.22, 3.6.1.9
   deamido-NAD + H2O -> AMP + 2 H+ + nicotinate ribonucleotide  (cytosol)
   Genes: ENPP1 or ENPP3 or NUDT12
   Evidence: PMID 11579996, 11946484

11. HMR_4260, EC 6.3.5.1
   ATP + deamido-NAD + glutamine + H2O -> AMP + glutamate + H+ + NAD+ + PPi  (cytosol)
   Genes: NADSYN1
   Evidence: PMID 11947665, 12547821, 2107886

12. HMR_4261, EC 6.3.5.1
   ATP + deamido-NAD + NH3 -> AMP + NAD+ + PPi  (cytosol)
   Genes: NADSYN1

13. HMR_4662, EC 2.4.2.1
   nicotinate D-ribonucleoside + Pi -> H+ + nicotinate + ribose-1-phosphate  (cytosol)
   Genes: PNP
   Evidence: PMID 2301, 37803

14. HMR_8791, EC 2.4.2.1
   H+ + nicotinamide + ribose-1-phosphate <-> nicotinamide ribonucleoside + Pi  (cytosol)
   Genes: PNP

15. HMR_4265, EC 2.7.1.22
   ATP + nicotinamide ribonucleoside -> ADP + H+ + nicotinamide D-ribonucleotide  (cytosol)
   Genes: NMRK1 or NMRK2

16. HMR_4262, EC 2.4.2.12
   nicotinamide D-ribonucleotide + PPi <-> H+ + nicotinamide + PRPP  (cytosol)
   Genes: NAMPT
   Evidence: PMID 12555668, 1443581, 14612543, 4344987, 6176238

17. HMR_7676, EC 2.1.1.1
   nicotinamide + SAM -> 1-methylnicotinamide + SAH  (cytosol)
   Genes: NNMT

18. HMR_7677, EC 1.2.3.1
   1-methylnicotinamide + H2O + O2 -> H+ + H2O2 + N1-methyl-4-pyridone-5-carboxamide  (cytosol)
   Genes: LOC104670357

19. HMR_7678, EC 1.2.3.1
   1-methylnicotinamide + H2O + O2 -> H+ + H2O2 + N1-methyl-2-pyridone-5-carboxamide  (cytosol)
   Genes: LOC104670357

20. HMR_4251, EC 2.4.2.19
   2 H+ + PRPP + quinolinate -> CO2 + nicotinate ribonucleotide + PPi  (cytosol)
   Genes: QPRT
   Evidence: PMID 17868694

21. HMR_4264, EC 3.1.3.5
   H2O + nicotinamide D-ribonucleotide -> nicotinamide ribonucleoside + Pi  (cytosol)
   Genes: NT5C1B or NT5E or NT5C1A or NT5C3A or NT5M or NT5C or NT5C2 or NT5C3B or ACP3

22. Nicotinamide-Nucleotide Adenylyltransferase (NMNATr), EC 2.7.4.6
   ATP + H+ + nicotinamide D-ribonucleotide -> NAD+ + PPi  (cytosol)
   Genes: NMNAT3 or NMNAT2

23. HMR_4267, EC 2.7.7.1
   ATP + H+ + nicotinamide D-ribonucleotide -> NAD+ + PPi  (mitochondria)
   Genes: NMNAT3 or NMNAT1 or NMNAT2

24. HMR_4268, EC 2.7.1.23
   ATP + NAD+ -> ADP + H+ + NADP+  (mitochondria)
   Genes: NADK2 or NADK
   Evidence: PMID 11594753

25. HMR_4269, EC 2.7.1.23
   ATP + NAD+ -> ADP + H+ + NADP+  (cytosol)
   Genes: NADK2 or NADK
   Evidence: PMID 11594753

26. HMR_4270, EC 3.1.3.2
   H2O + NADP+ -> NAD+ + Pi  (cytosol)
   Genes: PXYLP1 or ACP4 or ACP5 or ACP7 or ACP1 or ACP3 or ACP6

27. HMR_4276, EC 2.7.7.1
   ATP + H+ + nicotinate ribonucleotide <-> deamido-NAD + PPi  (nucleus)
   Genes: NMNAT1

28. HMR_4278, EC 6.3.5.1
   ATP + deamido-NAD + NH3 -> AMP + NAD+ + PPi  (nucleus)
   Genes: NADSYN1

29. HMR_4279, EC 2.7.1.23
   ATP + NAD+ -> ADP + H+ + NADP+  (nucleus)
   Genes: NADK2 or NADK
   Evidence: PMID 11594753

30. HMR_7142, EC 3.2.2.5
   H2O + NAD+ -> ADP-ribose + H+ + nicotinamide  (extracellular)
   Genes: BST1 or CD38

31. HMR_7143, EC 3.2.2.5
   H2O + NAD+ -> ADP-ribose + H+ + nicotinamide  (cytosol)
   Genes: BST1 or CD38

32. HMR_7623, EC 2.4.2.31
   [protein]-L-arginine + NAD+ -> [protein]-omega-N-(ADP-D-ribosyl)-L-arginine + H+ + nicotinamide  (cytosol)
   Genes: SIRT6 or ART5 or ART4 or ART3 or ART1

33. HMR_7625, EC 2.4.2.31
   [protein]-L-arginine + H2O + NAD+ -> [protein] + H+ + N(omega)-(ADP-D-ribosyl)-L-arginine + nicotinamide  (cytosol)
   Genes: SIRT6 or ART5 or ART4 or ART3 or ART1

34. HMR_7627, EC 3.2.2.5
   H2O + NADP+ -> ADP-ribose-2-phosphate + H+ + nicotinamide  (cytosol)
   Genes: BST1 or CD38

35. HMR_8788, EC 3.2.2.5
   H2O + NADP+ -> ADP-ribose-2-phosphate + H+ + nicotinamide  (extracellular)
   Genes: BST1 or CD38

36. HMR_8790, EC 2.7.7.1
   ATP + H+ + nicotinamide D-ribonucleotide -> NAD+ + PPi  (nucleus)
   Genes: NMNAT1

37. Nicotinate-Nucleotide Adenylyltransferase, Mitochondrial (NNATm), EC 2.7.7.18
   ATP + H+ + nicotinate ribonucleotide -> PPi + deamido-NAD  (mitochondria)
   Genes: NMNAT3
   Evidence: PMID 12574164

Genes: IDH1, IDH2, LOC104660138, LOC104669273, LOC104674497, LOC104678634, CYB5R5, HAAO, QPRT, NT5C1B, NT5E, NT5C1A, RBAK, NT5C3A, NT5M, NT5C, NT5C2, NT5C3B, ACP3, NMRK1, NMRK2, NAPRT, ENPP1, ENPP3, NUDT12, NMNAT3, NMNAT1, NMNAT2, NADSYN1, NAMPT, NADK2, NADK, PXYLP1, ACP4, ACP5, ACP7, ACP1, ACP6, PNP, BST1, CD38, SIRT6, ART5, ART4, ART3, ART1, NNMT, LOC104670357